# RNA biosynthesis > transcriptional regulation > GRF-GIF transcription factor complex > component GRF

Organism: Populus trichocarpa
Source: MapMan bin assignment (PLAZA 5.0)

Genes assigned to this bin (19):
LOC7475152 LOC7497735 LOC18107701 LOC7464873 LOC7464777 LOC7477815 LOC18094082 LOC7490935 LOC18100351 LOC18108259 LOC7490947 LOC18104178 LOC18096998 LOC7497312 LOC7496430 LOC7472639 LOC18100062 LOC18097029 LOC7475696

Identifier: 15.5.50.1
Parent bin: RNA biosynthesis > transcriptional regulation > GRF-GIF transcription factor complex
